L-lysine degradation via saccharopine pathway in Aliidiomarina sanyensis

Class: Amino-acid degradation. Proteins placed by automatic annotation (unreviewed entries).

Sub-pathway: glutaryl-CoA from L-lysine
Step 6 of 6: dihydrolipoyllysine-residue succinyltransferase (EC 2.3.1.61). Genes: CWE11_00140 (A0A432WR37)
  N(6)-[(R)-dihydrolipoyl]-L-lysyl-[protein] + succinyl-CoA = N(6)-[(R)-S(8)-succinyldihydrolipoyl]-L-lysyl-[protein] + CoA [RHEA:15213]
